# A6HNQ5
Organism: Rattus norvegicus (translated from human by orthology)
Identifier: A6HNQ5

Regulation collected from pathway and interaction resources:
1. Binding partners, no direction known: A6HNQ5 [HINT, HPRD, HuRI, InnateDB, IntAct; PMID 24367089, 16189514, 19060904, 25416956, 31515488, 32296183]; Lnx1 [HPRD, HuRI, IntAct, SPIKE; PMID 16189514, 25416956, 29892012, 32296183, 17145710]; Nudt18 [HPRD, IntAct, SPIKE; PMID 16189514, 19060904, 31515488, 17145710]; Tsc22d4 [HINT, IntAct; PMID 33961781, 25416956]; Vim [HPRD, SPIKE; PMID 16189514, 17145710]; Vps25 [HPRD, SPIKE; PMID 16189514, 17145710]